Organism: Spirodela polyrhiza
Source: MapMan bin assignment (PLAZA 5.0)

Genes assigned to this bin (3):
- Spipo15G0001700
- Spipo16G0020500
- Spipo2G0038500

MapMan bin: Nutrient uptake > metal homeostasis > iron > regulation > iron homeostasis regulator (POPEYE)
Identifier: 25.4.2.1.4
Parent bin: Nutrient uptake > metal homeostasis > iron > regulation
